MapMan bin: RNA biosynthesis > transcriptional regulation > transcription factor (PLATZ)
Species: Chlamydomonas reinhardtii
Database: MapMan bin assignment (PLAZA 5.0)
Identifier: 15.5.41
Parent bin: RNA biosynthesis > transcriptional regulation

Genes assigned to this bin (3):
- CHLRE_12g502251v5 (uncharacterized protein)
- CHLRE_02g095950v5 (uncharacterized protein)
- CHLRE_16g650400v5 (uncharacterized protein)
